Responses to stimuli: abiotic stimuli and stresses

Organism: Cajanus cajan
Source: Plant Reactome R-CCA-8932729; GO: response to stimulus (GO:0050896)

Inferred computationally, by protein orthology, from the curated rice pathway; names of forms and residue numbers follow that pathway's proteins.

Child pathways:
- Response to cold temperature
- Response to submergence
- Response to Drought
- Flowering under drought stress
- Response to heavy metals
- Response to salinity
- Gravitropism under normal or artificial gravity environments

Participating genes (sub-pathways included) (253): C.cajan_00060, C.cajan_00953, C.cajan_01304, C.cajan_01609, C.cajan_01764, C.cajan_01827, C.cajan_02047, C.cajan_02821, C.cajan_02883, C.cajan_02890, C.cajan_02947, C.cajan_02959, C.cajan_02973, C.cajan_03318, C.cajan_03757, C.cajan_03773, C.cajan_03787, C.cajan_03795, C.cajan_04359, C.cajan_04425, C.cajan_04519, C.cajan_04538, C.cajan_04594, C.cajan_04755, C.cajan_05010, C.cajan_05093, C.cajan_05282, C.cajan_05324, C.cajan_05407, C.cajan_05748, C.cajan_05856, C.cajan_06002, C.cajan_06014, C.cajan_06121, C.cajan_06799, C.cajan_06845, C.cajan_06862, C.cajan_06995, C.cajan_07051, C.cajan_07408, C.cajan_07410, C.cajan_07432, C.cajan_07476, C.cajan_07689, C.cajan_07787, C.cajan_07848, C.cajan_08159, C.cajan_08224, C.cajan_08402, C.cajan_08421, C.cajan_08639, C.cajan_08715, C.cajan_08907, C.cajan_09155, C.cajan_09273, C.cajan_09292, C.cajan_09313, C.cajan_09392, C.cajan_09433, C.cajan_09464, C.cajan_09544, C.cajan_09633, C.cajan_09690, C.cajan_09778, C.cajan_10045, C.cajan_10074, C.cajan_10075, C.cajan_10167, C.cajan_10210, C.cajan_10234, C.cajan_10257, C.cajan_10646, C.cajan_10665, C.cajan_10667, C.cajan_10675, C.cajan_10716, C.cajan_10731, C.cajan_10734, C.cajan_10736, C.cajan_10884, C.cajan_11046, C.cajan_11581, C.cajan_12009, C.cajan_12515, C.cajan_12586, C.cajan_12636, C.cajan_12642, C.cajan_12740, C.cajan_13058, C.cajan_13168, C.cajan_13170, C.cajan_13299, C.cajan_13337, C.cajan_13501, C.cajan_13565, C.cajan_13633, C.cajan_13654, C.cajan_13689, C.cajan_13759, C.cajan_13964, C.cajan_14731, C.cajan_14996, C.cajan_15130, C.cajan_15228, C.cajan_15255, C.cajan_15444, C.cajan_15601, C.cajan_15626, C.cajan_16255, C.cajan_16285, C.cajan_16830, C.cajan_17008, C.cajan_17283, C.cajan_17973, C.cajan_18390, C.cajan_18402, C.cajan_18625, C.cajan_18663, C.cajan_18722, C.cajan_18732, C.cajan_18734, C.cajan_18892, C.cajan_18962, C.cajan_18982, C.cajan_19144, C.cajan_19148, C.cajan_19159, C.cajan_19743, C.cajan_19828, C.cajan_20131, C.cajan_20225, C.cajan_20966, C.cajan_21133, C.cajan_21152, C.cajan_21451, C.cajan_21452, C.cajan_21514, C.cajan_21523, C.cajan_21592, C.cajan_21594, C.cajan_22103, C.cajan_22366, C.cajan_22371, C.cajan_22435, C.cajan_22611, C.cajan_23172, C.cajan_23192, C.cajan_23457, C.cajan_23670, C.cajan_23766, C.cajan_24034, C.cajan_24652, C.cajan_24725, C.cajan_25090, C.cajan_25307, C.cajan_25489, C.cajan_25702, C.cajan_25764, C.cajan_26029, C.cajan_26275, C.cajan_26670, C.cajan_26721, C.cajan_27017, C.cajan_27266, C.cajan_27615, C.cajan_27793, C.cajan_28326, C.cajan_28340, C.cajan_28490, C.cajan_28722, C.cajan_28917, C.cajan_28941, C.cajan_29031, C.cajan_29060, C.cajan_29155, C.cajan_29751, C.cajan_29871, C.cajan_30095, C.cajan_30206, C.cajan_30373, C.cajan_30375, C.cajan_30388, C.cajan_30472, C.cajan_30485, C.cajan_30666, C.cajan_30804, C.cajan_31360, C.cajan_31370, C.cajan_31404, C.cajan_31760, C.cajan_31775, C.cajan_31832, C.cajan_31872, C.cajan_31952, C.cajan_31953, C.cajan_31954, C.cajan_32192, C.cajan_32268, C.cajan_32270, C.cajan_32672, C.cajan_32883, C.cajan_32959, C.cajan_33059, C.cajan_33410, C.cajan_33428, C.cajan_33548, C.cajan_33553, C.cajan_34022, C.cajan_34126, C.cajan_34481, C.cajan_34795, C.cajan_34936, C.cajan_35176, C.cajan_35277, C.cajan_35374, C.cajan_36071, C.cajan_36518, C.cajan_36529, C.cajan_37194, C.cajan_37357, C.cajan_37599, C.cajan_37607, C.cajan_37643, C.cajan_38394, C.cajan_38533, C.cajan_38887, C.cajan_39711, C.cajan_39981, C.cajan_40498, C.cajan_40504, C.cajan_40530, C.cajan_40720, C.cajan_40928, C.cajan_41350, C.cajan_41384, C.cajan_41603, C.cajan_41844, C.cajan_41905, C.cajan_42368, C.cajan_42710, C.cajan_43747, C.cajan_43958, C.cajan_44345, C.cajan_44443, C.cajan_44651, C.cajan_44654, C.cajan_46090, C.cajan_46120, C.cajan_46140, C.cajan_46447, C.cajan_46510, C.cajan_46566, C.cajan_47092
Oryza sativa Japonica Group genes: CPK13, CPK5, RBOHE, RBOHF